Transport, Outer Membrane Porin in Mahella australiensis 50 1 BON
Subsystem of EMBL GEMs Mahella australiensis 50 1 BON, a genome-scale metabolic model of Mahella australiensis 50 1 BON. It holds 44 reactions and 2 genes.
The model file names no subsystems; reactions are grouped by the subsystem or pathway that their identifiers have in BiGG, VMH, KEGG or MetaCyc, so a group may be only a fragment of its pathway.

reaction | equation | compartment | EC | gene rule | PMID
3 hydroxyphenylacetic acid transport via diffusion extracellular to periplasm | 3 Hydroxyphenylacetic acid [extracellular space] ⇌ 3 Hydroxyphenylacetic acid [periplasm] | several | - | WP_013779874.1 | -
LalaDgluMdap (tripeptide) transport via diffusion (extracellular to periplasm) | L-alanine-D-glutamate-meso-2,6-diaminoheptanedioate [extracellular space] ⇌ L-alanine-D-glutamate-meso-2,6-diaminoheptanedioate [periplasm] | several | - | - | -
Acetate transport via diffusion (extracellular to periplasm) | Acetate [extracellular space] ⇌ Acetate [periplasm] | several | - | WP_013780492.1 | -
Adenine transport via diffusion (extracellular to periplasm) | Adenine [extracellular space] ⇌ Adenine [periplasm] | several | - | - | -
D-alanyl-D-alanine (DalaDala) transport via diffusion (extracellular to periplasm) | D-Alanyl-D-alanine [extracellular space] ⇌ D-Alanyl-D-alanine [periplasm] | several | - | - | -
GlcNAc-anhMurNAc transport via diffusion (extracellular to periplasm) | N-Acetyl-D-glucosamine(anhydrous)N-Acetylmuramic acid [extracellular space] ⇌ N-Acetyl-D-glucosamine(anhydrous)N-Acetylmuramic acid [periplasm] | several | - | - | -
L-ascorbate transport via diffusion (extracellular to periplasm) | L-Ascorbate [extracellular space] ⇌ L-Ascorbate [periplasm] | several | - | - | -
Butyrate transport via diffusion (extracellular to periplasm) | Butyrate (n-C4:0) [extracellular space] ⇌ Butyrate (n-C4:0) [periplasm] | several | - | WP_013780492.1 | -
Calcium (Ca+2) transport via diffusion (extracellular to periplasm) | Calcium [extracellular space] ⇌ Calcium [periplasm] | several | 3.6.3.8 | WP_013780492.1 | -
Cadmium (Cd+2) transport via diffusion (extracellular to periplasm) | Cadmium [extracellular space] ⇌ Cadmium [periplasm] | several | - | WP_013780492.1 | -
Chloride (Cl-1) transport via diffusion (extracellular to periplasm) | Chloride [extracellular space] ⇌ Chloride [periplasm] | several | - | WP_013780492.1 | -
CO2 transport via diffusion (extracellular to periplasm) | CO2 [extracellular space] ⇌ CO2 [periplasm] | several | - | WP_013780492.1 | -
Cobalt (Co+2) transport via diffusion (extracellular to periplasm) | Co2+ [extracellular space] ⇌ Co2+ [periplasm] | several | - | WP_013780492.1 | -
Copper (Cu+2) transport via diffusion (extracellular to periplasm) | Cu2+ [extracellular space] ⇌ Cu2+ [periplasm] | several | - | WP_013780492.1 | -
D-arabinose transport via diffusion (extracellular to periplasm) | D Arabinose [extracellular space] ⇌ D Arabinose [periplasm] | several | - | WP_013779874.1 | -
Ethanol transport via diffusion (extracellular to periplasm) | Ethanol [extracellular space] ⇌ Ethanol [periplasm] | several | - | WP_013780492.1 | -
Iron (II) transport via diffusion (extracellular to periplasm) | Fe2+ [extracellular space] ⇌ Fe2+ [periplasm] | several | - | WP_013780492.1 | -
Iron (III) transport via diffusion (extracellular to periplasm) | Fe3+ [extracellular space] ⇌ Fe3+ [periplasm] | several | - | WP_013780492.1 | -
Formate transport via diffusion (extracellular to periplasm) | Formate [extracellular space] ⇌ Formate [periplasm] | several | - | WP_013780492.1 | -
D-glucuronat transport via diffusion (extracellular to periplasm) | D-Glucuronate [extracellular space] ⇌ D-Glucuronate [periplasm] | several | - | WP_013780492.1 | -
Glycerol transport via diffusion (extracellular to periplasm) | Glycerol [extracellular space] ⇌ Glycerol [periplasm] | several | - | WP_013780492.1 | -
H2O transport via diffusion (extracellular to periplasm) | H2O [extracellular space] ⇌ H2O [periplasm] | several | - | WP_013780492.1 (can also be spontaneous) | -
Hydrogen transport via diffusion (extracellular to periplasm) | H2 [extracellular space] ⇌ H2 [periplasm] | several | - | WP_013780492.1 | -
Proton transport via diffusion (extracellular to periplasm) | H+ [extracellular space] ⇌ H+ [periplasm] | several | - | WP_013780492.1 | -
Hypoxanthine transport via diffusion (extracellular to periplasm) | Hypoxanthine [extracellular space] ⇌ Hypoxanthine [periplasm] | several | - | WP_013780492.1 | -
L-isoleucine transport via diffusion (extracellular to periplasm) | L-Isoleucine [extracellular space] ⇌ L-Isoleucine [periplasm] | several | - | WP_013780492.1 | -
Potassium transport via diffusion (extracellular to periplasm) | Potassium [extracellular space] ⇌ Potassium [periplasm] | several | - | WP_013780492.1 | -
L-leucine transport via diffusion (extracellular to periplasm) | L-Leucine [extracellular space] ⇌ L-Leucine [periplasm] | several | - | WP_013780492.1 | -
Melibiose transport via diffusion (extracellular to periplasm) | Melibiose [extracellular space] ⇌ Melibiose [periplasm] | several | - | - | -
Methanol transport via diffusion (extracellular to periplasm) | Methanol [extracellular space] ⇌ Methanol [periplasm] | several | - | WP_013780492.1 | -
Magnesium (Mg+2) transport via diffusion (extracellular to periplasm) | Magnesium [extracellular space] ⇌ Magnesium [periplasm] | several | - | WP_013780492.1 | -
Manganese (Mn+2) transport via diffusion (extracellular to periplasm) | Mn2+ [extracellular space] ⇌ Mn2+ [periplasm] | several | - | WP_013780492.1 | -
Sodium transport via diffusion (extracellular to periplasm) | Sodium [extracellular space] ⇌ Sodium [periplasm] | several | - | WP_013780492.1 | -
Ammonia transport via diffusion (extracellular to periplasm) | Ammonium [extracellular space] ⇌ Ammonium [periplasm] | several | - | WP_013780492.1 (can also be spontaneous) | -
Nickel transport via diffusion (extracellular to periplasm) | Nickel [extracellular space] ⇌ Nickel [periplasm] | several | - | WP_013780492.1 | -
Nitrite transport via diffusion (extracellular to periplasm) | Nitrite [extracellular space] ⇌ Nitrite [periplasm] | several | - | WP_013780492.1 | -
Nitrate transport via diffusion (extracellular to periplasm) | Nitrate [extracellular space] ⇌ Nitrate [periplasm] | several | - | WP_013780492.1 | -
Phosphate transport via diffusion (extracellular to periplasm) | Phosphate [extracellular space] ⇌ Phosphate [periplasm] | several | - | WP_013780492.1 | -
Propionate transport via diffusion | Propionate (n-C3:0) [extracellular space] ⇌ Propionate (n-C3:0) [periplasm] | several | - | WP_013780492.1 | -
Pyruvate transport via diffusion (extracellular to periplasm) | Pyruvate [extracellular space] ⇌ Pyruvate [periplasm] | several | - | WP_013780492.1 | -
Sulfate transport via diffusion (extracellular to periplasm) | Sulfate [extracellular space] ⇌ Sulfate [periplasm] | several | - | WP_013780492.1 | -
L-valine transport via diffusion (extracellular to periplasm) | L-Valine [extracellular space] ⇌ L-Valine [periplasm] | several | - | WP_013780492.1 | -
D-xylose transport via diffusion (extracellular to periplasm) | D-Xylose [extracellular space] ⇌ D-Xylose [periplasm] | several | - | - | -
Zinc (Zn+2) transport via diffusion (extracellular to periplasm) | Zinc [extracellular space] ⇌ Zinc [periplasm] | several | - | WP_013780492.1 | -